Organism: Claviceps africana. Proteins placed by automatic annotation (unreviewed entries).

Sub-pathway: prephenate from chorismate
Step 1 of 1: chorismate mutase (EC 5.4.99.5). Genes: E4U42_005586 (A0A8K0NHC0)
  chorismate = prephenate [RHEA:13897]

Pathway: prephenate biosynthesis (metabolic intermediate biosynthesis) in Claviceps africana.
